Methylamine degradation in Cruoricaptor ignavus

Class: One-carbon metabolism. Proteins placed by automatic annotation (unreviewed entries).

Other members. Genes: SAMN05443429_1203 (A0A1M6HUY1)
